One subsystem of EMBL GEMs Cellvibrio mixtus subsp mixtus J3 8, a genome-scale metabolic model of Cellvibrio mixtus subsp mixtus J3 8: 5 reactions and 4 genes.
The model file names no subsystems; reactions are grouped by the subsystem or pathway that their identifiers have in BiGG, VMH, KEGG or MetaCyc, so a group may be only a fragment of its pathway.

- ATP + 7 CoA + 6 FAD + 6 H2O + 6 NAD+ + Tetradecanoate (n-C14:0) -> 7 Acetyl-CoA + AMP + 6 FADH2 + 6 H+ + 6 NADH + Diphosphate in the cytosol. Fatty acid oxidation (tetradecanoate), encoded by WP_039913198.1 and WP_039914017.1 and WP_039914594.1 and WP_039916225.1.
- ATP + 8 CoA + 7 FAD + 7 H2O + Hexadecanoate (n-C16:0) + 7 NAD+ -> 8 Acetyl-CoA + AMP + 7 FADH2 + 7 H+ + 7 NADH + Diphosphate in the cytosol. Fatty acid oxidation (n-C16:0), encoded by WP_039913198.1 and WP_039914017.1 and WP_039914594.1 and WP_039916225.1.
- ATP + 9 CoA + 8 FAD + 8 H2O + 8 NAD+ + Octadecanoate (n-C18:0) -> 9 Acetyl-CoA + AMP + 8 FADH2 + 8 H+ + 8 NADH + Diphosphate in the cytosol. Fatty acid oxidation (octadecanoate), encoded by WP_039913198.1 and WP_039914017.1 and WP_039914594.1 and WP_039916225.1.
- 3 H+ + Malonyl-CoA + 2 NADPH + Octadecanoate (n-C18:0) -> CO2 + CoA + H2O + 2 NADP+ + Arachidic acid in the cytosol. FAS200, no gene assigned.
- H2O + Phosphatidyl 1D myo inositol -> 1,2-Diacyl-sn-glycerol (dihexadecanoyl, n-C16:0) + H+ + 1D-myo-Inositol 1-phosphate in the cytosol. PLCD, no gene assigned.

Genes: WP_039913198.1, WP_039914017.1, WP_039914594.1, WP_039916225.1

Subsystem: Fatty Acid Metabolism